Novobiocin biosynthesis - Mycobacterium marseillense
KEGG pathway mmal00401
Organism: Mycobacterium marseillense (Prokaryotes > Bacteria > Actinomycetota > Mycobacterium)
Genes are placed on KEGG's reference pathway by orthology. The organism may not use every step.
Class: Metabolism > Biosynthesis of other secondary metabolites

Reactions:
- L-Tyrosine <=> 3-(4-Hydroxyphenyl)pyruvate. L-Tyrosine + 2-Oxoglutarate <=> 3-(4-Hydroxyphenyl)pyruvate + L-Glutamate (R00734, EC 2.6.1.9). Catalysed by histidinol-phosphate aminotransferase: CKJ54_01200, CKJ54_13870, CKJ54_09825.
- Prephenate => 3-(4-Hydroxyphenyl)pyruvate. Prephenate + NAD+ <=> 3-(4-Hydroxyphenyl)pyruvate + CO2 + NADH + H+ (R01728, EC 1.3.1.12). Catalysed by prephenate dehydrogenase: CKJ54_01330.
